# Chlorocyclohexane and chlorobenzene degradation - Gordonia otitidis
KEGG pathway goi00361
Organism: Gordonia otitidis (Prokaryotes > Bacteria > Actinomycetota > Gordonia)
The steps and any description are KEGG's general ones. This genome's genes are matched to them by orthology.
Class: Metabolism > Xenobiotics biodegradation and metabolism

Reactions
  2-Chloromaleylacetate => 2-Maleylacetate. 2-Chloromaleylacetate + NADH <=> 2-Maleylacetate + NAD+ + Cl- (R05355, EC 1.3.1.32). Catalysed by maleylacetate reductase: LK459_12645, LK459_20895.
  Benzene-1,2,4-triol => 2-Maleylacetate. Benzene-1,2,4-triol + Oxygen <=> 2-Maleylacetate (R03891, EC 1.13.11.37). Catalysed by hydroxyquinol 1,2-dioxygenase: LK459_20900.
  2,5-Dichloro-carboxymethylenebut-2-en-4-olide => 2,5-Dichloro-4-oxohex-2-enedioate. 2,5-Dichloro-carboxymethylenebut-2-en-4-olide + H2O <=> 2,5-Dichloro-4-oxohex-2-enedioate (R06835, EC 3.1.1.45). Catalysed by carboxymethylenebutenolidase: LK459_02000, LK459_10695.
  2,5-Dichloro-4-oxohex-2-enedioate => 2-Chloro-3-oxoadipate. 2,5-Dichloro-4-oxohex-2-enedioate + 2 NADH + 2 H+ <=> 2-Chloro-3-oxoadipate + Hydrochloric acid + 2 NAD+ (R06848, EC 1.3.1.32). Catalysed by maleylacetate reductase: LK459_12645, LK459_20895.
  Chloroacetic acid => Glycolate. Chloroacetic acid + H2O <=> Glycolate + Hydrochloric acid (R05287, EC 3.8.1.2). Catalysed by 2-haloacid dehalogenase: LK459_22565.
  cis-2-Chloro-4-carboxymethylenebut-2-en-1,4-olide => 2-Chloromaleylacetate. cis-2-Chloro-4-carboxymethylenebut-2-en-1,4-olide + H2O <=> 2-Chloromaleylacetate (R05511, EC 3.1.1.45). Catalysed by carboxymethylenebutenolidase: LK459_02000, LK459_10695.
  trans-4-Carboxymethylenebut-2-en-4-olide => 2-Maleylacetate. trans-4-Carboxymethylenebut-2-en-4-olide + H2O <=> 2-Maleylacetate (R06838, EC 3.1.1.45). Catalysed by carboxymethylenebutenolidase: LK459_02000, LK459_10695.
  2,4-Dichlorophenol => 3,5-Dichlorocatechol. 2,4-Dichlorophenol + Oxygen + NADPH + H+ <=> 3,5-Dichlorocatechol + NADP+ + H2O (R03997, EC 1.14.13.20). Catalysed by 2,4-dichlorophenol 6-monooxygenase: LK459_00990.
  4-Chlorophenol => 4-Chlorocatechol. 4-Chlorophenol + Oxygen + NADPH + H+ <=> 4-Chlorocatechol + NADP+ + H2O (R05441, EC 1.14.13.20). Catalysed by 2,4-dichlorophenol 6-monooxygenase: LK459_00990.
  4-Chlorocatechol => 3-Chloro-cis,cis-muconate. 4-Chlorocatechol + Oxygen <=> 3-Chloro-cis,cis-muconate (R04258, EC 1.13.11.1). Catalysed by catechol 1,2-dioxygenase: catA (LK459_04085).
  cis-4-Carboxymethylenebut-2-en-4-olide => 2-Maleylacetate. cis-4-Carboxymethylenebut-2-en-4-olide + H2O <=> 2-Maleylacetate (R03893, EC 3.1.1.45). Catalysed by carboxymethylenebutenolidase: LK459_02000, LK459_10695.
  Protoanemonin => cis-Acetylacrylate. Protoanemonin + H2O <=> cis-Acetylacrylate (R05510, EC 3.1.1.45). Catalysed by carboxymethylenebutenolidase: LK459_02000, LK459_10695.
  Tetrachlorocatechol => Tetrachloro-cis,cis-muconate. Tetrachlorocatechol + Oxygen <=> Tetrachloro-cis,cis-muconate (R09134, EC 1.13.11.1). Catalysed by catechol 1,2-dioxygenase: catA.
  2,3,5-Trichlorodienelactone => 2,3,5-Trichloromaleylacetate. 2,3,5-Trichlorodienelactone + H2O <=> 2,3,5-Trichloromaleylacetate (R09136, EC 3.1.1.45). Catalysed by carboxymethylenebutenolidase: LK459_02000, LK459_10695.
  2,3,5-Trichloromaleylacetate => 2,4-Dichloro-3-oxoadipate. 2,3,5-Trichloromaleylacetate + 2 NADH + 2 H+ <=> 2,4-Dichloro-3-oxoadipate + 2 NAD+ + Hydrochloric acid (R09137, EC 1.3.1.32). Catalysed by maleylacetate reductase: LK459_12645, LK459_20895.
  2,3,5-Trichloromaleylacetate => 2,4-Dichloro-3-oxoadipate. 2,3,5-Trichloromaleylacetate + 2 NADPH + 2 H+ <=> 2,4-Dichloro-3-oxoadipate + 2 NADP+ + Hydrochloric acid (R09138, EC 1.3.1.32). Catalysed by maleylacetate reductase: LK459_12645, LK459_20895.
